L-homocysteine biosynthesis in Actinomadura mexicana

Class: Amino-acid biosynthesis. Proteins placed by automatic annotation (unreviewed entries).

Sub-pathway: L-homocysteine from S-adenosyl-L-homocysteine
Step 1 of 1: adenosylhomocysteinase (EC 3.13.2.1). Genes: ahcY (SAMN06265355_11869, A0A239ES45), ahcY (SAMN06265355_11868, A0A239EUB7)
  S-adenosyl-L-homocysteine + H2O = L-homocysteine + adenosine [RHEA:21708]
